Organism: Paenibacillus borealis. Proteins placed by automatic annotation (unreviewed entries).

Sub-pathway: N-formimidoyl-L-glutamate from L-histidine
Step 1 of 3: histidine ammonia-lyase (EC 4.3.1.3). Genes: hutH (PBOR_06045, A0A089LBM6)
  L-histidine = trans-urocanate + NH4(+) [RHEA:21232]
Step 2 of 3: urocanate hydratase (EC 4.2.1.49). Genes: PBOR_08945 (A0A089L8B9), hutU (PBOR_06055, A0A089MJ06)
  4-imidazolone-5-propanoate = trans-urocanate + H2O [RHEA:13101]
Step 3 of 3: imidazolonepropionase (EC 3.5.2.7). Genes: hutI (PBOR_06060, A0A089L8X9)
  4-imidazolone-5-propanoate + H2O = N-formimidoyl-L-glutamate [RHEA:23660]

Pathway: L-histidine degradation into L-glutamate (amino-acid degradation) in Paenibacillus borealis.
